A KEGG organism pathway
Organism: Hydrogenophilus thermoluteolus (Prokaryotes > Bacteria > other Pseudomonadota > Hydrogenophilus)
Genes are placed on KEGG's reference pathway by orthology. The organism may not use every step.

Reaction sequence 1:
1) Acetyl-[acyl-carrier protein] + Malonyl-[acyl-carrier protein] => Acetoacetyl-[acp]. Acetyl-[acyl-carrier protein] + Malonyl-[acyl-carrier protein] <=> Acetoacetyl-[acp] + CO2 + Acyl-carrier protein (R04355, EC 2.3.1.179). Catalysed by 3-oxoacyl-[acyl-carrier-protein] synthase II: HPTL_0350.
2) Acetoacetyl-[acp] <=> (3R)-3-Hydroxybutanoyl-[acyl-carrier protein]. (3R)-3-Hydroxybutanoyl-[acyl-carrier protein] + NADP+ <=> Acetoacetyl-[acp] + NADPH + H+ (R04533, EC 1.1.1.100). Catalysed by 3-oxoacyl-[acyl-carrier protein] reductase: HPTL_0348.
3) (3R)-3-Hydroxybutanoyl-[acyl-carrier protein] <=> But-2-enoyl-[acyl-carrier protein]. (3R)-3-Hydroxybutanoyl-[acyl-carrier protein] <=> But-2-enoyl-[acyl-carrier protein] + H2O (R04428, EC 4.2.1.59). Catalysed by 3-hydroxyacyl-[acyl-carrier-protein] dehydratase: HPTL_0868.
4) But-2-enoyl-[acyl-carrier protein] <=> Butyryl-[acp]. Butyryl-[acp] + NAD+ <=> But-2-enoyl-[acyl-carrier protein] + NADH + H+ (R04429, EC 1.3.1.9). Catalysed by enoyl-[acyl-carrier protein] reductase I: fabI (HPTL_1159). Alternatively: Butyryl-[acp] + NADP+ <=> But-2-enoyl-[acyl-carrier protein] + NADPH + H+ (R04430, EC 1.3.1.10). Catalysed by enoyl-[acyl-carrier protein] reductase I: fabI.
5) Butyryl-[acp] + Malonyl-[acyl-carrier protein] => 3-Oxohexanoyl-[acp]. Butyryl-[acp] + Malonyl-[acyl-carrier protein] <=> 3-Oxohexanoyl-[acp] + CO2 + Acyl-carrier protein (R04952, EC 2.3.1.179). Catalysed by 3-oxoacyl-[acyl-carrier-protein] synthase II: HPTL_0350.
6) 3-Oxohexanoyl-[acp] <=> (3R)-3-Hydroxyhexanoyl-[acyl-carrier protein]. (3R)-3-Hydroxyhexanoyl-[acyl-carrier protein] + NADP+ <=> 3-Oxohexanoyl-[acp] + NADPH + H+ (R04953, EC 1.1.1.100). Catalysed by 3-oxoacyl-[acyl-carrier protein] reductase: HPTL_0348.
7) (3R)-3-Hydroxyhexanoyl-[acyl-carrier protein] <=> trans-Hex-2-enoyl-[acp]. (3R)-3-Hydroxyhexanoyl-[acyl-carrier protein] <=> trans-Hex-2-enoyl-[acp] + H2O (R04954, EC 4.2.1.59). Catalysed by 3-hydroxyacyl-[acyl-carrier-protein] dehydratase: HPTL_0868.
8) trans-Hex-2-enoyl-[acp] <=> Hexanoyl-[acp]. Hexanoyl-[acp] + NAD+ <=> trans-Hex-2-enoyl-[acp] + NADH + H+ (R04955, EC 1.3.1.9). Catalysed by enoyl-[acyl-carrier protein] reductase I: fabI. Alternatively: Hexanoyl-[acp] + NADP+ <=> trans-Hex-2-enoyl-[acp] + NADPH + H+ (R04956, EC 1.3.1.10). Catalysed by enoyl-[acyl-carrier protein] reductase I: fabI.
9) Hexanoyl-[acp] + Malonyl-[acyl-carrier protein] => 3-Oxooctanoyl-[acp]. Hexanoyl-[acp] + Malonyl-[acyl-carrier protein] <=> 3-Oxooctanoyl-[acp] + CO2 + Acyl-carrier protein (R04957, EC 2.3.1.179). Catalysed by 3-oxoacyl-[acyl-carrier-protein] synthase II: HPTL_0350.
10) 3-Oxooctanoyl-[acp] <=> (3R)-3-Hydroxyoctanoyl-[acyl-carrier protein]. (3R)-3-Hydroxyoctanoyl-[acyl-carrier protein] + NADP+ <=> 3-Oxooctanoyl-[acp] + NADPH + H+ (R04536, EC 1.1.1.100). Catalysed by 3-oxoacyl-[acyl-carrier protein] reductase: HPTL_0348.
11) (3R)-3-Hydroxyoctanoyl-[acyl-carrier protein] <=> trans-Oct-2-enoyl-[acp]. (3R)-3-Hydroxyoctanoyl-[acyl-carrier protein] <=> trans-Oct-2-enoyl-[acp] + H2O (R04537, EC 4.2.1.59). Catalysed by 3-hydroxyacyl-[acyl-carrier-protein] dehydratase: HPTL_0868.
12) trans-Oct-2-enoyl-[acp] <=> Octanoyl-[acp]. Octanoyl-[acp] + NAD+ <=> trans-Oct-2-enoyl-[acp] + NADH + H+ (R04958, EC 1.3.1.9). Catalysed by enoyl-[acyl-carrier protein] reductase I: fabI. Alternatively: Octanoyl-[acp] + NADP+ <=> trans-Oct-2-enoyl-[acp] + NADPH + H+ (R04959, EC 1.3.1.10). Catalysed by enoyl-[acyl-carrier protein] reductase I: fabI.
13) Octanoyl-[acp] + Malonyl-[acyl-carrier protein] => 3-Oxodecanoyl-[acp]. Octanoyl-[acp] + Malonyl-[acyl-carrier protein] <=> 3-Oxodecanoyl-[acp] + CO2 + Acyl-carrier protein (R04960, EC 2.3.1.179). Catalysed by 3-oxoacyl-[acyl-carrier-protein] synthase II: HPTL_0350.
14) 3-Oxodecanoyl-[acp] <=> (3R)-3-Hydroxydecanoyl-[acyl-carrier protein]. (3R)-3-Hydroxydecanoyl-[acyl-carrier protein] + NADP+ <=> 3-Oxodecanoyl-[acp] + NADPH (R04534, EC 1.1.1.100). Catalysed by 3-oxoacyl-[acyl-carrier protein] reductase: HPTL_0348.
15) (3R)-3-Hydroxydecanoyl-[acyl-carrier protein] <=> trans-Dec-2-enoyl-[acp]. (3R)-3-Hydroxydecanoyl-[acyl-carrier protein] <=> trans-Dec-2-enoyl-[acp] + H2O (R04535, EC 4.2.1.59). Catalysed by 3-hydroxyacyl-[acyl-carrier-protein] dehydratase: HPTL_0868.
16) trans-Dec-2-enoyl-[acp] <=> Decanoyl-[acp]. Decanoyl-[acp] + NAD+ <=> trans-Dec-2-enoyl-[acp] + NADH + H+ (R04961, EC 1.3.1.9). Catalysed by enoyl-[acyl-carrier protein] reductase I: fabI. Alternatively: Decanoyl-[acp] + NADP+ <=> trans-Dec-2-enoyl-[acp] + NADPH + H+ (R04962, EC 1.3.1.10). Catalysed by enoyl-[acyl-carrier protein] reductase I: fabI.
17) Decanoyl-[acp] + Malonyl-[acyl-carrier protein] => 3-Oxododecanoyl-[acp]. Decanoyl-[acp] + Malonyl-[acyl-carrier protein] <=> 3-Oxododecanoyl-[acp] + CO2 + Acyl-carrier protein (R04963, EC 2.3.1.179). Catalysed by 3-oxoacyl-[acyl-carrier-protein] synthase II: HPTL_0350.
18) 3-Oxododecanoyl-[acp] <=> (3R)-3-Hydroxydodecanoyl-[acyl-carrier protein]. (3R)-3-Hydroxydodecanoyl-[acyl-carrier protein] + NADP+ <=> 3-Oxododecanoyl-[acp] + NADPH + H+ (R04964, EC 1.1.1.100). Catalysed by 3-oxoacyl-[acyl-carrier protein] reductase: HPTL_0348.
19) (3R)-3-Hydroxydodecanoyl-[acyl-carrier protein] <=> trans-Dodec-2-enoyl-[acp]. (3R)-3-Hydroxydodecanoyl-[acyl-carrier protein] <=> trans-Dodec-2-enoyl-[acp] + H2O (R04965, EC 4.2.1.59). Catalysed by 3-hydroxyacyl-[acyl-carrier-protein] dehydratase: HPTL_0868.
20) trans-Dodec-2-enoyl-[acp] <=> Dodecanoyl-[acyl-carrier protein]. Dodecanoyl-[acyl-carrier protein] + NAD+ <=> trans-Dodec-2-enoyl-[acp] + NADH + H+ (R04724, EC 1.3.1.9). Catalysed by enoyl-[acyl-carrier protein] reductase I: fabI. Alternatively: Dodecanoyl-[acyl-carrier protein] + NADP+ <=> trans-Dodec-2-enoyl-[acp] + NADPH + H+ (R04725, EC 1.3.1.10). Catalysed by enoyl-[acyl-carrier protein] reductase I: fabI.
21) Dodecanoyl-[acyl-carrier protein] + Malonyl-[acyl-carrier protein] => 3-Oxotetradecanoyl-[acp]. Dodecanoyl-[acyl-carrier protein] + Malonyl-[acyl-carrier protein] <=> 3-Oxotetradecanoyl-[acp] + CO2 + Acyl-carrier protein (R04726, EC 2.3.1.179). Catalysed by 3-oxoacyl-[acyl-carrier-protein] synthase II: HPTL_0350.
22) 3-Oxotetradecanoyl-[acp] <=> (3R)-3-Hydroxytetradecanoyl-[acyl-carrier protein]. (3R)-3-Hydroxytetradecanoyl-[acyl-carrier protein] + NADP+ <=> 3-Oxotetradecanoyl-[acp] + NADPH + H+ (R04566, EC 1.1.1.100). Catalysed by 3-oxoacyl-[acyl-carrier protein] reductase: HPTL_0348.
23) (3R)-3-Hydroxytetradecanoyl-[acyl-carrier protein] <=> trans-Tetradec-2-enoyl-[acp]. (3R)-3-Hydroxytetradecanoyl-[acyl-carrier protein] <=> trans-Tetradec-2-enoyl-[acp] + H2O (R04568, EC 4.2.1.59). Catalysed by 3-hydroxyacyl-[acyl-carrier-protein] dehydratase: HPTL_0868.
24) trans-Tetradec-2-enoyl-[acp] <=> Tetradecanoyl-[acp]. Tetradecanoyl-[acp] + NAD+ <=> trans-Tetradec-2-enoyl-[acp] + NADH + H+ (R04966, EC 1.3.1.9). Catalysed by enoyl-[acyl-carrier protein] reductase I: fabI. Alternatively: Tetradecanoyl-[acp] + NADP+ <=> trans-Tetradec-2-enoyl-[acp] + NADPH + H+ (R04967, EC 1.3.1.10). Catalysed by enoyl-[acyl-carrier protein] reductase I: fabI.
25) Tetradecanoyl-[acp] + Malonyl-[acyl-carrier protein] => 3-Oxohexadecanoyl-[acp]. Tetradecanoyl-[acp] + Malonyl-[acyl-carrier protein] <=> 3-Oxohexadecanoyl-[acp] + CO2 + Acyl-carrier protein (R04968, EC 2.3.1.179). Catalysed by 3-oxoacyl-[acyl-carrier-protein] synthase II: HPTL_0350.
26) 3-Oxohexadecanoyl-[acp] <=> (3R)-3-Hydroxypalmitoyl-[acyl-carrier protein]. (3R)-3-Hydroxypalmitoyl-[acyl-carrier protein] + NADP+ <=> 3-Oxohexadecanoyl-[acp] + NADPH + H+ (R04543, EC 1.1.1.100). Catalysed by 3-oxoacyl-[acyl-carrier protein] reductase: HPTL_0348.
27) (3R)-3-Hydroxypalmitoyl-[acyl-carrier protein] <=> trans-Hexadec-2-enoyl-[acp]. (3R)-3-Hydroxypalmitoyl-[acyl-carrier protein] <=> trans-Hexadec-2-enoyl-[acp] + H2O (R04544, EC 4.2.1.59). Catalysed by 3-hydroxyacyl-[acyl-carrier-protein] dehydratase: HPTL_0868.
28) trans-Hexadec-2-enoyl-[acp] <=> Hexadecanoyl-[acp]. Hexadecanoyl-[acp] + NAD+ <=> trans-Hexadec-2-enoyl-[acp] + NADH + H+ (R04969, EC 1.3.1.9). Catalysed by enoyl-[acyl-carrier protein] reductase I: fabI. Alternatively: Hexadecanoyl-[acp] + NADP+ <=> trans-Hexadec-2-enoyl-[acp] + NADPH + H+ (R04970, EC 1.3.1.10). Catalysed by enoyl-[acyl-carrier protein] reductase I: fabI.

Reaction sequence 2 (genes listed for only part of it):
1) Acetyl-CoA <=> Malonyl-CoA. ATP + Acetyl-CoA + HCO3- <=> ADP + Orthophosphate + Malonyl-CoA (R00742, EC 6.4.1.2). Catalysed by acetyl-CoA carboxylase, biotin carboxylase subunit: HPTL_0741; acetyl-CoA carboxylase carboxyl transferase subunit alpha: accA (HPTL_0566); acetyl-CoA carboxylase carboxyl transferase subunit beta: accD (HPTL_1213); acetyl-CoA carboxylase biotin carboxyl carrier protein: HPTL_0742.
2) Malonyl-CoA => Malonyl-[acyl-carrier protein]. Malonyl-CoA + Acyl-carrier protein <=> CoA + Malonyl-[acyl-carrier protein] (R01626, EC 2.3.1.39). Catalysed by [acyl-carrier-protein] S-malonyltransferase: HPTL_0347.
3) From the substrate of step 1: Acetyl-CoA => Acetyl-[acyl-carrier protein]. Reaction R01624. No gene is listed for this step.
4) Acetyl-[acyl-carrier protein] + Malonyl-[acyl-carrier protein] => Acetoacetyl-[acp]. Reaction R04355 (HPTL_0350), as in step 1 of reaction sequence 1.
  Alternative to steps 3-4: Acetyl-CoA + Malonyl-[acyl-carrier protein] => Acetoacetyl-[acp]. Acetyl-CoA + Malonyl-[acyl-carrier protein] <=> Acetoacetyl-[acp] + CoA + CO2 (R10707, EC 2.3.1.180). Catalysed by 3-oxoacyl-[acyl-carrier-protein] synthase III: HPTL_0346.

Further reactions:
  Hexadecanoic acid => Palmitoyl-CoA. ATP + Hexadecanoic acid + CoA <=> AMP + Palmitoyl-CoA + Diphosphate (R01280, EC 6.2.1.3). Catalysed by long-chain-fatty-acid---CoA ligase: HPTL_0229, HPTL_0704.
  Acyl-[acyl-carrier protein] + Malonyl-[acyl-carrier protein] => 3-Oxoacyl-[acyl-carrier protein]. Acyl-[acyl-carrier protein] + Malonyl-[acyl-carrier protein] <=> 3-Oxoacyl-[acyl-carrier protein] + CO2 + Acyl-carrier protein (R02768, EC 2.3.1.179). Catalysed by 3-oxoacyl-[acyl-carrier-protein] synthase II: HPTL_0350.
  3-Oxoacyl-[acyl-carrier protein] <=> (3R)-3-Hydroxyacyl-[acyl-carrier protein]. (3R)-3-Hydroxyacyl-[acyl-carrier protein] + NADP+ <=> 3-Oxoacyl-[acyl-carrier protein] + NADPH + H+ (R02767, EC 1.1.1.100). Catalysed by 3-oxoacyl-[acyl-carrier protein] reductase: HPTL_0348.
  (3R)-3-Hydroxyacyl-[acyl-carrier protein] <=> trans-2,3-Dehydroacyl-[acyl-carrier protein]. (3R)-3-Hydroxyacyl-[acyl-carrier protein] <=> trans-2,3-Dehydroacyl-[acyl-carrier protein] + H2O (R10208, EC 4.2.1.59). Catalysed by 3-hydroxyacyl-[acyl-carrier-protein] dehydratase: HPTL_0868.
  trans-2,3-Dehydroacyl-[acyl-carrier protein] <=> Acyl-[acyl-carrier protein]. Acyl-[acyl-carrier protein] + NAD+ <=> trans-2,3-Dehydroacyl-[acyl-carrier protein] + NADH + H+ (R01403, EC 1.3.1.9). Catalysed by enoyl-[acyl-carrier protein] reductase I: fabI.
  trans-2,3-Dehydroacyl-[acyl-carrier protein] <=> Acyl-[acyl-carrier protein]. Acyl-[acyl-carrier protein] + NADP+ <=> trans-2,3-Dehydroacyl-[acyl-carrier protein] + NADPH + H+ (R01404, EC 1.3.1.10). Catalysed by enoyl-[acyl-carrier protein] reductase I: fabI.
  Hexadecanoyl-[acp] + Malonyl-[acyl-carrier protein] => 3-Oxostearoyl-[acp]. Hexadecanoyl-[acp] + Malonyl-[acyl-carrier protein] <=> 3-Oxostearoyl-[acp] + Acyl-carrier protein + CO2 (R07762, EC 2.3.1.179). Catalysed by 3-oxoacyl-[acyl-carrier-protein] synthase II: HPTL_0350.
  3-Oxostearoyl-[acp] <=> (3R)-3-Hydroxyoctadecanoyl-[acyl-carrier protein]. 3-Oxostearoyl-[acp] + NADPH + H+ <=> (3R)-3-Hydroxyoctadecanoyl-[acyl-carrier protein] + NADP+ (R07763, EC 1.1.1.100). Catalysed by 3-oxoacyl-[acyl-carrier protein] reductase: HPTL_0348.
  (3R)-3-Hydroxyoctadecanoyl-[acyl-carrier protein] <=> (2E)-Octadecenoyl-[acp]. (3R)-3-Hydroxyoctadecanoyl-[acyl-carrier protein] <=> (2E)-Octadecenoyl-[acp] + H2O (R07764, EC 2.3.1.-, 4.2.1.-). Catalysed by 3-hydroxyacyl-[acyl-carrier-protein] dehydratase: HPTL_0868.
  (2E)-Octadecenoyl-[acp] <=> Octadecanoyl-[acyl-carrier protein]. (2E)-Octadecenoyl-[acp] + NADH + H+ <=> Octadecanoyl-[acyl-carrier protein] + NAD+ (R07765, EC 1.3.1.9). Catalysed by enoyl-[acyl-carrier protein] reductase I: fabI.
  Long-chain fatty acid => Long-chain acyl-CoA. ATP + Long-chain fatty acid + CoA <=> AMP + Diphosphate + Long-chain acyl-CoA (R00390, EC 6.2.1.3). Catalysed by long-chain-fatty-acid---CoA ligase: HPTL_0229, HPTL_0704.

Other genes on the map:
  acpP (HPTL_0349): acyl carrier protein [K02078]
  HPTL_1278: acyl carrier protein [K02078]

Compounds on the reference map, across all species:
Acetyl-CoA; Malonyl-CoA; Palmitoyl-CoA; Acyl-[acyl-carrier protein]; Acyl-carrier protein; Hexadecanoic acid; Malonate; Long-chain fatty acid; 3-Oxoacyl-[acyl-carrier protein]; trans-2,3-Dehydroacyl-[acyl-carrier protein]; (9Z)-Octadecenoic acid; Oleoyl-[acyl-carrier protein]; Malonyl-[acyl-carrier protein]; (3R)-3-Hydroxyacyl-[acyl-carrier protein]; Octadecanoic acid; Decanoic acid; Dodecanoic acid; Long-chain acyl-CoA; Acetyl-[acyl-carrier protein]; Octadecanoyl-[acyl-carrier protein]; cis-Dec-3-enoyl-[acp]; But-2-enoyl-[acyl-carrier protein]; (3R)-3-Hydroxybutanoyl-[acyl-carrier protein]; (3R)-3-Hydroxydecanoyl-[acyl-carrier protein]; (3R)-3-Hydroxyoctanoyl-[acyl-carrier protein]; (3R)-3-Hydroxypalmitoyl-[acyl-carrier protein]; (3R)-3-Hydroxytetradecanoyl-[acyl-carrier protein]; Dodecanoyl-[acyl-carrier protein]; Acetoacetyl-[acp]; Butyryl-[acp]; 3-Oxohexanoyl-[acp]; (3R)-3-Hydroxyhexanoyl-[acyl-carrier protein]; trans-Hex-2-enoyl-[acp]; Hexanoyl-[acp]; 3-Oxooctanoyl-[acp]; trans-Oct-2-enoyl-[acp]; Octanoyl-[acp]; 3-Oxodecanoyl-[acp]; trans-Dec-2-enoyl-[acp]; Decanoyl-[acp]; 3-Oxododecanoyl-[acp]; (3R)-3-Hydroxydodecanoyl-[acyl-carrier protein]; trans-Dodec-2-enoyl-[acp]; 3-Oxotetradecanoyl-[acp]; trans-Tetradec-2-enoyl-[acp]; Tetradecanoyl-[acp]; 3-Oxohexadecanoyl-[acp]; trans-Hexadec-2-enoyl-[acp]; Hexadecanoyl-[acp]; Octanoic acid; Tetradecanoic acid; (9Z)-Hexadecenoic acid; 3-Oxostearoyl-[acp]; (3R)-3-Hydroxyoctadecanoyl-[acyl-carrier protein]; (2E)-Octadecenoyl-[acp]; Hexadecenoyl-[acyl-carrier protein]; Long-chain acyl-[acyl-carrier protein]; n-7 Unsaturated acyl-[acyl-carrier protein]

This pathway is Fatty acid biosynthesis - Hydrogenophilus thermoluteolus.
KEGG pathway htl00061
Class: Metabolism > Lipid metabolism

Modules complete in this genome:
  beta-Oxidation, acyl-CoA synthesis (M00086)
  Fatty acid biosynthesis, initiation (M00082)
  Fatty acid biosynthesis, elongation (M00083)

Related pathways:
  Citrate cycle (TCA cycle); Fatty acid degradation; beta-Alanine metabolism; Glycerolipid metabolism; Glycerophospholipid metabolism; Pyruvate metabolism; Lipoic acid metabolism
